Riboflavin biosynthesis in Amycolatopsis decaplanina DSM 44594

Class: Cofactor biosynthesis. Proteins placed by automatic annotation (unreviewed entries).

Sub-pathway: 2-hydroxy-3-oxobutyl phosphate from D-ribulose 5-phosphate
Step 1 of 1: 3,4-dihydroxy-2-butanone-4-phosphate synthase (EC 4.1.99.12); GTP cyclohydrolase II (EC 3.5.4.25). Genes: ribBA (H074_08690, M2Z412)
  D-ribulose 5-phosphate = (2S)-2-hydroxy-3-oxobutyl phosphate + formate + H(+) [RHEA:18457]
  GTP + 4 H2O = 2,5-diamino-6-hydroxy-4-(5-phosphoribosylamino)-pyrimidine + formate + 2 phosphate + 3 H(+) [RHEA:23704]

Sub-pathway: 5-amino-6-(D-ribitylamino)uracil from GTP
Step 1 of 4: GTP cyclohydrolase II (EC 3.5.4.25). Genes: ribA (H074_32407, M2YWP9)
  GTP + 4 H2O = 2,5-diamino-6-hydroxy-4-(5-phosphoribosylamino)-pyrimidine + formate + 2 phosphate + 3 H(+) [RHEA:23704]
Step 2 of 4: diaminohydroxyphosphoribosylaminopyrimidine deaminase (EC 3.5.4.26); 5-amino-6-(5-phosphoribosylamino)uracil reductase (EC 1.1.1.193). Genes: H074_31107 (M2XUF5)
  2,5-diamino-6-hydroxy-4-(5-phosphoribosylamino)-pyrimidine + H2O + H(+) = 5-amino-6-(5-phospho-D-ribosylamino)uracil + NH4(+) [RHEA:21868]
  5-amino-6-(5-phospho-D-ribitylamino)uracil + NADP(+) = 5-amino-6-(5-phospho-D-ribosylamino)uracil + NADPH + H(+) [RHEA:17845]

Sub-pathway: riboflavin from 2-hydroxy-3-oxobutyl phosphate and 5-amino-6-(D-ribitylamino)uracil
Step 1 of 2: 6,7-dimethyl-8-ribityllumazine synthase (EC 2.5.1.78). Genes: ribH (H074_08695, M2ZM97)
  (2S)-2-hydroxy-3-oxobutyl phosphate + 5-amino-6-(D-ribitylamino)uracil = 6,7-dimethyl-8-(1-D-ribityl)lumazine + phosphate + 2 H2O + H(+) [RHEA:26152]

Not placed at a step:
Other members. Genes: H074_00637 (M2XW00)
